Gluconeogenesis in Haloarcula rubripromontorii

Class: Carbohydrate biosynthesis. Proteins placed by automatic annotation (unreviewed entries).

Member: pyruvate, water dikinase (EC 2.7.9.2). Genes: AMS69_07805 (A0A0N1IUQ1)
  pyruvate + ATP + H2O = phosphoenolpyruvate + AMP + phosphate + 2 H(+) [RHEA:11364]
Member: glucose-6-phosphate isomerase (EC 5.3.1.9). Genes: pgi (AMS69_02045, A0A0M9AP70)
  alpha-D-glucose 6-phosphate = beta-D-fructose 6-phosphate [RHEA:11816]
Member: triose-phosphate isomerase (EC 5.3.1.1). Genes: tpiA (AMS69_12460, A0A0N0BN93)
  D-glyceraldehyde 3-phosphate = dihydroxyacetone phosphate [RHEA:18585]
